Salmonella enterica subsp. enterica serovar Enteritidis str. EC20121004

Carbohydrate-active enzymes of this genome, by CAZy family (locus or protein name [GenBank protein]).
Taxonomy ID: 1412530
Lineage: cellular organisms; Bacteria; Pseudomonadati; Pseudomonadota; Gammaproteobacteria; Enterobacterales; Enterobacteriaceae; Salmonella; Salmonella enterica; Salmonella enterica subsp. enterica; Salmonella enterica subsp. enterica serovar Enteritidis
Glycoside Hydrolases (GH) in 53 proteins; GlycosylTransferases (GT) in 51 proteins; Carbohydrate Esterases (CE) in 3 proteins; Carbohydrate-Binding Modules (CBM) in 13 proteins

GH1 (2): AV08_41830 [AMM65988.1]; AV08_44735 [AMM66545.1]
GH3 (3): AV08_11705 (fragment) [AHS51407.1]; AV08_37415 [AMM65150.1]; AV08_38635 [AMM65381.1]
GH4 (2): AV08_36885 [AMM65052.1]; AV08_46685 [AMM66897.1]
GH8 (1): AV08_44080 [AMM66418.1]
GH13 (6): AV08_28195 (fragment) [AHS50980.1]; AV08_09685 (fragment) [AHS51334.1]; AV08_22875 (MalS) (fragment) [AHS51757.1]; AV08_47220 [AMM67000.1]; AV08_33810 [AMM64486.1]; AV08_35820 [AMM64852.1]
GH18+CBM5 (1): AV08_29325 [AMM63632.1]
GH19 (1): AV08_34305 (fragment) [AMM64577.1]
GH19+CBM73 (1): AV08_30270 [AMM63813.1]
GH23 (5): AV08_40350 [AMM65710.1]; AV08_34640 (EmtA) [AMM64637.1]; AV08_47810 [AMM67104.1]; AV08_41050 [AMM65838.1]; AV08_42090 (MltC) [AMM66038.1]
GH23+CBM50+CBM50 (1): AV08_30395 (MltD) [AMM63833.1]
GH24 (2): AV08_34260 [AMM64571.1]; AV08_44025 (fragment) [AMM66407.1]
GH31 (3): AV08_44640 [AMM66528.1]; AV08_29420 [AMM63650.1]; AV08_45635 [AMM66703.1]
GH33 (1): AV08_37205 [AMM65112.1]
GH37 (3): AV08_08035 (short fragment) [AHS50470.1]; AV08_44015 (TreF) [AMM66405.1]; AV08_34650 (TreA) [AMM64639.1]
GH43 (1): AV08_29885 [AMM63738.1]
GH73 (2): AV08_37540 (FlgJ) [AMM65175.1]; AV08_44270 [AMM66455.1]
GH77 (1): AV08_43640 (MalQ) [AMM66332.1]
GH102 (1): AV08_41550 (MltA) [AMM65936.1]
GH103 (2): AV08_17080 (fragment) [AHS50681.1]; AV08_40865 [AMM65803.1]
GH105 (1): AV08_34025 [AMM64527.1]
GH108 (2): AV08_29315 [AMM63630.1]; AV08_35400 [AMM64775.1]
GH127 (2): AV08_22970 (fragment) [AHS50844.1]; AV08_44340 [AMM66468.1]
GH186 (2): AV08_37680 (MdoG) [AMM65202.1]; AV08_35520 (MdoD) [AMM64796.1]
GHnc (1): AV08_44825 [AMM66563.1]
GT1 (1): AV08_40630 [AMM65759.1]
GT2 (13): AV08_14810 (short fragment) [AHS50624.1]; AV08_03600 (fragment) [AHS51131.1]; AV08_12935 (fragment) [AHS51451.1]; AV08_13115 (fragment) [AHS51460.1]; AV08_13140 (fragment) [AHS51462.1]; AV08_38415 [AMM65339.1]; AV08_38280 [AMM65312.1]; AV08_39155 [AMM65480.1]; AV08_44470 [AMM66494.1]; AV08_37675 [AMM65201.1]; AV08_44090 (BcsA) [AMM66420.1]; AV08_38395 [AMM65335.1]; AV08_31560 [AMM64058.1]
GT4 (7): AV08_12940 [AHS50583.1]; AV08_13040 (fragment) [AHS51457.1]; AV08_44520 [AMM66504.1]; AV08_44525 [AMM66505.1]; AV08_38375 [AMM65331.1]; AV08_38345 [AMM65325.1]; AV08_44500 [AMM66500.1]
GT5 (1): AV08_43720 (GlgA) [AMM66348.1]
GT8 (2): AV08_23255 (fragment) [AHS51774.1]; AV08_44515 [AMM66503.1]
GT9 (4): AV08_23290 (fragment) [AHS51775.1]; AV08_44490 [AMM66498.1]; AV08_44495 [AMM66499.1]; AV08_44530 [AMM66506.1]
GT19 (2): AV08_01725 (fragment) [AHS51058.1]; AV08_30255 (LpxB) [AMM63810.1]
GT20 (3): AV08_07130 (fragment) [AHS51252.1]; AV08_07140 (fragment) [AHS51253.1]; AV08_33945 [AMM64511.1]
GT26 (2): AV08_24745 (fragment) [AHS51832.1]; AV08_45310 [AMM66648.1]
GT28 (1): AV08_29805 (MurG) [AMM63723.1]
GT30 (1): AV08_44535 [AMM66507.1]
GT35 (3): AV08_21880 (fragment) [AHS51730.1]; AV08_43715 [AMM66347.1]; AV08_43645 [AMM66333.1]
GT51 (4): AV08_42950 (MtgA) [AMM66199.1]; AV08_43560 (MrcA) [AMM66316.1]; AV08_40190 [AMM65680.1]; AV08_30075 (MrcB) [AMM63774.1]
GT56 (1): AV08_24735 (fragment) [AHS50885.1]
GT73 (1): AV08_44505 [AMM66501.1]
GT83 (1): AV08_39170 (ArnT) [AMM65483.1]
GT119 (2): AV08_29800 [AMM63722.1]; AV08_31900 [AMM64126.1]
GTnc (2): AV08_38405 [AMM65337.1]; AV08_26335 [AHS50921.1]
CE8 (1): AV08_32445 [AMM64226.1]
CE9 (1): AV08_32090 (NagA) [AMM64158.1]
CE11 (1): AV08_29830 (LpxC) [AMM63728.1]
CBM34+GH13 (2): AV08_02600 (fragment) [AHS51092.1]; AV08_30915 [AMM63934.1]
CBM48+GH13 (4): AV08_43730 [AMM66350.1]; AV08_43735 [AMM66351.1]; AV08_35815 [AMM64851.1]; AV08_35825 [AMM64853.1]
CBM50 (4): AV08_18450 [AHS50716.1]; AV08_40745 [AMM65780.1]; AV08_41250 (NlpD) [AMM65877.1]; AV08_34130 [AMM64547.1]